Nitrogen metabolism in Pedobacter steynii DX4
Subsystem of EMBL GEMs Pedobacter steynii DX4, a genome-scale metabolic model of Pedobacter steynii DX4. It holds 13 reactions and 10 genes.
The model file names no subsystems; reactions are grouped by the subsystem or pathway that their identifiers have in BiGG, VMH, KEGG or MetaCyc, so a group may be only a fragment of its pathway.

1. Agmatine deaminase (AGMDA), EC 3.5.3.12
   Agmatine + H2O => H+ + Ammonium + N-Carbamoylputrescine  (cytosol)
   Genes: WP_069379701.1

2. N-carbamoylputrescine amidohydrolase (CBPAH)
   2 H+ + 2 H2O + N-Carbamoylputrescine => Bicarbonate + Ammonium + Putrescine  (cytosol)
   Genes: WP_069379700.1

3. Allantoinase (ALLTN), EC 3.5.2.5
   Allantoin + H2O => Allantoate + H+  (cytosol)
   Genes: WP_069378493.1 or WP_069379971.1 or WP_069380911.1 or WP_069382044.1

4. GLYCL 2 (GLYCL_2), EC 2.1.2.10
   CO2 + 5,10-Methylenetetrahydrofolate + NADH + Ammonium => Glycine + NAD+ + 5,6,7,8-Tetrahydrofolate  (cytosol)
   Genes: WP_069379495.1

5. Carboxylic acid dissociation (H2CO3D)
   CO2 + H2O <=> Carbonic acid  (cytosol)
   Genes: WP_069379658.1

6. Nitrate reductase (Ubiquinol-8) (NO3R1bpp)
   Ubiquinol-8 [cytosol] + Nitrate [periplasm] => Ubiquinone-8 [cytosol] + H2O [periplasm] + Nitrite [periplasm]

7. Nitrite Reductase (Ubiquinole-8, periplasm) (NTRIR3pp)
   3 Ubiquinol-8 [cytosol] + 2 H+ [periplasm] + Nitrite [periplasm] => 3 Ubiquinone-8 [cytosol] + 2 H2O [periplasm] + Ammonium [periplasm]

8. Nitrite reductase (cytochrome) periplasmic (NTRIRfcpp)
   8 H+ + Nitrite + 6 Periplasmic cytochromes c type - reduced => 2 H2O + Ammonium + 6 Periplasmic cytochromes c type oxidized  (periplasm)

9. Nitric oxide dioxygenase (NODOx), EC 1.14.12.17
   NADH + 2 Nitric oxide + 2 O2 => H+ + NAD+ + 2 Nitrate  (cytosol)
   Genes: WP_069381656.1

10. Ferredoxin-nitrate reductase (NAR_syn), EC 1.7.7.2
   2 H+ + Nitrate + 2 Reduced ferredoxin => H2O + Nitrite + 2 Oxidized ferredoxin  (cytosol)
   Genes: WP_069381234.1

11. Nitrate reductase (Cytochrome c) periplasmic (NO3R3pp)
   4 H+ [cytosol] + Nitrate [cytosol] + 2 Ferrocytochrome C [cytosol] => H2O [cytosol] + Nitrite [cytosol] + 2 H+ [periplasm] + 2 Ferricytochrome c [cytosol]

12. Nitric oxide dioxygenase (NODOy), EC 1.14.12.17
   NADPH + 2 Nitric oxide + 2 O2 => H+ + NADP+ + 2 Nitrate  (cytosol)
   Genes: WP_069381656.1

13. Ureidoglycolate hydrolase (UGLYCH), EC 3.5.3.19
   2 H+ + H2O + (-)-Ureidoglycolate => CO2 + Glyoxylate + 2 Ammonium  (cytosol)